A KEGG organism pathway
Organism: Bifidobacterium scardovii (Prokaryotes > Bacteria > Actinomycetota > Bifidobacterium)
Projected from a reference pathway through KEGG orthologs, so not all of it need apply to this organism.

## Reactions
- Isochorismate => 2-Succinyl-5-enolpyruvyl-6-hydroxy-3-cyclohexene-1-carboxylate. Isochorismate + 2-Oxoglutarate <=> 2-Succinyl-5-enolpyruvyl-6-hydroxy-3-cyclohexene-1-carboxylate + CO2 (R08165, EC 2.2.1.9). Catalysed by 2-succinyl-5-enolpyruvyl-6-hydroxy-3-cyclohexene-1-carboxylate synthase: BBSC_2111.
- 1,4-Dihydroxy-2-naphthoate + all-trans-Polyprenyl diphosphate => Demethylmenaquinol. all-trans-Polyprenyl diphosphate + 1,4-Dihydroxy-2-naphthoate <=> Demethylmenaquinol + Diphosphate + CO2 (R10757, EC 2.5.1.74). Catalysed by 1,4-dihydroxy-2-naphthoate polyprenyltransferase: BBSC_0591.
- 6-Amino-6-deoxyfutalosine => Futalosine. 6-Amino-6-deoxyfutalosine + H2O <=> Futalosine + Ammonia (R10695, EC 3.5.4.40). Catalysed by aminodeoxyfutalosine deaminase: BBSC_0562.
- Phylloquinone => Phylloquinol. Phylloquinone + NADH + H+ <=> Phylloquinol + NAD+ (R03816, EC 1.6.5.2). Catalysed by NAD(P)H dehydrogenase (quinone): BBSC_1291.
- Menaquinone => Menaquinol. Menaquinone + H+ + NADH <=> Menaquinol + NAD+ (R02964, EC 1.6.5.2). Catalysed by NAD(P)H dehydrogenase (quinone): BBSC_1291.

The pathway described above: Ubiquinone and other terpenoid-quinone biosynthesis - Bifidobacterium scardovii
KEGG pathway bsca00130
Class: Metabolism > Metabolism of cofactors and vitamins
